Menaquinone biosynthesis in Hippea maritima DSM 10411

Genome GCF_000194135.1 (Campylobacterota); 4 of 12 orthologous groups present.

- MenE/FadK, O-succinylbenzoic acid-CoA ligase (COG0318; EC 6.2.1.26): HIPMA_RS01930 (WP_013681397.1, 494 aa), HIPMA_RS07895 (WP_013682510.1, 564 aa), HIPMA_RS08525 (WP_013682624.1, 446 aa)
- FadM, 1,4-dihydroxy-2-naphthoyl-CoA hydrolase (COG0824; EC 3.1.2.28): HIPMA_RS06045 (WP_013682168.1, 129 aa)
- MqnA, Chorismate dehydratase (COG1427; EC 4.2.1.151): HIPMA_RS08165 (WP_041324060.1, 251 aa)
- MqnD, 1,4-dihydroxy-6-naphtoate synthase (COG2107; EC 4.1.-.-): HIPMA_RS03190 (WP_013681630.1, 278 aa)
Not found in this genome: MenF (COG1169), MenD (COG1165), MenH (COG0596), MenC (COG1441), MenB (COG0447), MenA (COG1575), Add (COG1816), MtnN (COG0775)
